Organism: Halorubrum tebenquichense DSM 14210. Proteins placed by automatic annotation (unreviewed entries).

Sub-pathway: cob(II)yrinate a,c-diamide from sirohydrochlorin (anaerobic route)
Step 10 of 10: cobyrinate a,c-diamide synthase (glutamine-hydrolyzing) (EC 6.3.5.11). Genes: cbiA (C472_09528, M0DQ12)
  cob(II)yrinate + 2 L-glutamine + 2 ATP + 2 H2O = cob(II)yrinate a,c diamide + 2 L-glutamate + 2 ADP + 2 phosphate + 2 H(+) [RHEA:26289]

Sub-pathway: adenosylcobalamin from cob(II)yrinate a,c-diamide
Step 7 of 7: adenosylcobinamide-GDP ribazoletransferase (EC 2.7.8.26). Genes: cobS (C472_09518, M0DMS8)
  alpha-ribazole 5'-phosphate + adenosylcob(III)inamide-GDP = adenosylcob(III)alamin 5'-phosphate + GMP + H(+) [RHEA:23560]
  alpha-ribazole + adenosylcob(III)inamide-GDP = adenosylcob(III)alamin + GMP + H(+) [RHEA:16049]

Not placed at a step:
Other members. Genes: cobD (C472_09523, M0DMQ9), cobQ (C472_09493, M0DMS2), C472_03039 (M0DW54), C472_03089 (M0DW62), C472_03044 (M0DW97), C472_03104 (M0DY87), C472_03099 (M0DYI0)

Pathway: adenosylcobalamin biosynthesis (cofactor biosynthesis) in Halorubrum tebenquichense DSM 14210.
